Organism: Candidatus Jettenia caeni, genome GCA_030583625.1 (Planctomycetota); 6 of 16 orthologous groups of one pathway present.

- RsmA, 16S rRNA A1518 and A1519 N6-dimethyltransferase RsmA/KsgA/DIM1 (COG0030; EC 2.1.1.182): QY317_14740 (WKZ15149.1, 283 aa)
- RsmD, 16S rRNA G966 N2-methylase RsmD (COG0742; EC 2.1.1.171): QY317_00330 (WKZ15753.1, 180 aa)
- RsmE, 16S rRNA U1498 N3-methylase RsmE (COG1385; EC 2.1.1.193): QY317_00300 (WKZ15747.1, 243 aa)
- RmsH, 16S rRNA C1402 N4-methylase RsmH (COG0275; EC 2.1.1.199): QY317_15640 (WKZ15328.1, 300 aa)
- RsuA, 16S rRNA U516 or 23S rRNA U2605 pseudouridylate synthase RsuA (COG1187; EC 5.4.99.19): QY317_15705 (WKZ15341.1, 260 aa)
- YbeY, 16S rRNA maturation RNase YbeY (COG0319): QY317_10950 (WKZ14421.1, 175 aa)
Not found in this genome: RsmB (COG0144), RsmC (COG2813), RsmG (COG0357), RsmI (COG0313), RimM (COG0806), IMP4 (COG2136), Nop10 (COG2260), Tsr3 (COG2042), GAR1 (COG3277), RlmE (COG0293)

Pathway or system: 16S rRNA modification.
